Pathway: Spliceosome - Tachyglossus aculeatus (Australian echidna)
KEGG pathway tacu03040
Organism: Tachyglossus aculeatus (Australian echidna) (Eukaryotes > Animals > Mammals > Monotremata)
Derived from the reference map by orthology, which does not show that the pathway is active here.
Only part of this genome's gene assignments is listed here.
Class: Genetic Information Processing > Transcription

After transcription, eukaryotic mRNA precursors contain protein-coding exons and noncoding introns. In the following splicing, introns are excised and exons are joined by a macromolecular complex, the spliceosome. The standard spliceosome is made up of five small nuclear ribonucleoproteins (snRNPs), U1, U2, U4, U5, and U6 snRNPs, and several spliceosome-associated proteins (SAPs). Spliceosomes are not a simple stable complex, but a dynamic family of particles that assemble on the mRNA precursor and help fold it into a conformation that allows transesterification to proceed. Various spliceosome forms (e.g. A-, B- and C-complexes) have been identified.

## Genes
  119947300: heat shock 70 kDa protein 1A [K03283]
  119948181: LOW QUALITY PROTEIN: heat shock cognate 71 kDa protein-like [K03283]
  SNW1 (119942030): SNW domain-containing protein 1 [K06063]
  PPIE (119938547): peptidyl-prolyl isomerase E (cyclophilin E) [K09564; EC 5.2.1.8]
  PPIH (119928179): peptidyl-prolyl isomerase H (cyclophilin H) [K09567; EC 5.2.1.8]
  PRPF19 (119943487): pre-mRNA-processing factor 19 [K10599; EC 2.3.2.27]
  SNRPB (119931554): small nuclear ribonucleoprotein B and B' [K11086]
  SNRPD3 (119942305): small nuclear ribonucleoprotein D3 [K11088]
  SNRPA (119945976): U1 small nuclear ribonucleoprotein A [K11091]
  SNRPA1 (119928718): U2 small nuclear ribonucleoprotein A' [K11092]
  SNRNP70 (119933170): U1 small nuclear ribonucleoprotein 70kDa [K11093]
  SNRPB2 (119932529): U2 small nuclear ribonucleoprotein B'' [K11094]
  SNRPC (119930743): U1 small nuclear ribonucleoprotein C [K11095]
  SNRPD2 (119946008): small nuclear ribonucleoprotein D2 [K11096]
  SNRPE (119930588): small nuclear ribonucleoprotein E [K11097]
  SNRPF (119937262): small nuclear ribonucleoprotein F [K11098]
  SART1 (119943416): U4/U6.U5 tri-snRNP-associated protein 1 [K11984]
  LSM2 (119947226): U6 snRNA-associated Sm-like protein LSm2 [K12621]
  LSM3 (119950517): U6 snRNA-associated Sm-like protein LSm3 [K12622]
  LSM4 (119950555): U6 snRNA-associated Sm-like protein LSm4 [K12623]
  LSM5 (119948106): U6 snRNA-associated Sm-like protein LSm5 [K12624]
  LSM6 (119935728): U6 snRNA-associated Sm-like protein LSm6 [K12625]
  LSM7 (119950359): U6 snRNA-associated Sm-like protein LSm7 [K12626]
  LSM8 (119933420): U6 snRNA-associated Sm-like protein LSm8 [K12627]
  PRPF4 (119926687): U4/U6 small nuclear ribonucleoprotein PRP4 [K12662]
  PPIL1 (119930590): peptidyl-prolyl cis-trans isomerase-like 1 [K12733; EC 5.2.1.8]
  HNRNPA3 (119932441): heterogeneous nuclear ribonucleoprotein A1/A3 [K12741]
  HNRNPA1 (119933401): heterogeneous nuclear ribonucleoprotein A1/A3 [K12741]
  DDX46 (119919725): ATP-dependent RNA helicase DDX46/PRP5 [K12811; EC 5.6.2.7]
  DDX39B (119947066): ATP-dependent RNA helicase UAP56/SUB2 [K12812; EC 5.6.2.7]
  DHX16 (119947081): pre-mRNA-splicing factor ATP-dependent RNA helicase DHX16 [K12813; EC 5.6.2.6]
  DHX38 (119934490): pre-mRNA-splicing factor ATP-dependent RNA helicase DHX38/PRP16 [K12815; EC 5.6.2.6]
  CDC40 (119940580): pre-mRNA-processing factor 17 [K12816]
  PRPF18 (119920958): pre-mRNA-splicing factor 18 [K12817]
  DHX8 (119934588): ATP-dependent RNA helicase DHX8/PRP22 [K12818; EC 5.6.2.6]
  SLU7 (119919711): pre-mRNA-processing factor SLU7 [K12819]
  DHX15 (119933710): pre-mRNA-splicing factor ATP-dependent RNA helicase DHX15/PRP43 [K12820; EC 5.6.2.6]
  PRPF40A (119932009): pre-mRNA-processing factor 40 [K12821]
  PRPF40B (119933316): pre-mRNA-processing factor 40 [K12821]
  RBM25 (119944735): RNA-binding protein 25 [K12822]
  DDX5 (119937736): ATP-dependent RNA helicase DDX5/DBP2 [K12823; EC 5.6.2.7]
  TCERG1 (119919883): transcription elongation regulator 1 [K12824]
  SF3A1 (119941959): splicing factor 3A subunit 1 [K12825]
  SF3A2 (119950305): splicing factor 3A subunit 2 [K12826]
  SF3A3 (119938145): splicing factor 3A subunit 3 [K12827]
  SF3B1 (119930506): splicing factor 3B subunit 1 [K12828]
  SF3B2 (119943790): splicing factor 3B subunit 2 [K12829]
  SF3B3 (119934620): (RefSeq) splicing factor 3B subunit 3 [K12830]
  SF3B5 (119950466): splicing factor 3B subunit 5 [K12832]
  SF3B6 (119932099): pre-mRNA branch site protein p14 [K12833]
  PHF5A (119936968): PHD finger-like domain-containing protein 5A [K12834]
  DDX42 (119934068): ATP-dependent RNA helicase DDX42 [K12835; EC 5.6.2.7]
  U2AF1 (119940136): splicing factor U2AF 35 kDa subunit [K12836]
  U2AF1L4 (119945745): splicing factor U2AF 35 kDa subunit [K12836]
  U2AF2 (119933651): splicing factor U2AF 65 kDa subunit [K12837]
  PUF60 (119927008): poly(U)-binding-splicing factor PUF60 [K12838]
  SMNDC1 (119938527): survival of motor neuron-related-splicing factor 30 [K12839]
  RBM17 (119921095): splicing factor 45 [K12840]
  CHERP (119950033): calcium homeostasis endoplasmic reticulum protein [K12841]
  U2SURP (119926318): U2-associated protein SR140 [K12842]
  PRPF3 (119947304): U4/U6 small nuclear ribonucleoprotein PRP3 [K12843]
  PRPF31 (119933188): U4/U6 small nuclear ribonucleoprotein PRP31 [K12844]
  SNU13 (119936856): U4/U6 small nuclear ribonucleoprotein SNU13 [K12845]
  SNRNP27 (119928691): U4/U6.U5 tri-snRNP-associated protein 3 [K12846]
  USP39 (119934826): U4/U6.U5 tri-snRNP-associated protein 2 [K12847]
  ZMAT2 (119949348): U4/U6.U5 tri-snRNP component SNU23 [K12848]
  PRPF38A (119940342): pre-mRNA-splicing factor 38A [K12849]
  PRPF38B (119926674): pre-mRNA-splicing factor 38B [K12850]
  EFTUD2 (119934847): 116 kDa U5 small nuclear ribonucleoprotein component [K12852]
  SNRNP200 (119939150): pre-mRNA-splicing helicase BRR2 [K12854; EC 5.6.2.6]
  PRPF6 (119931355): pre-mRNA-processing factor 6 [K12855]
  PRPF8 (119939128): pre-mRNA-processing factor 8 [K12856]
  SNRNP40 (119938321): Prp8 binding protein [K12857]
  DDX23 (119933029): ATP-dependent RNA helicase DDX23/PRP28 [K12858; EC 5.6.2.7]
  TXNL4A (119949285): U5 snRNP protein, DIM1 family [K12859]
  CDC5L (119932128): pre-mRNA-splicing factor CDC5/CEF1 [K12860]
  BCAS2 (119930785): pre-mRNA-splicing factor SPF27 [K12861]
  PLRG1 (119935699): pleiotropic regulator 1 [K12862]
  119933433: protein CWC15 [K12863]
  CWC15 (119941643): protein CWC15 [K12863]
  CTNNBL1 (119931480): beta-catenin-like protein 1 [K12864]
  PQBP1 (119929778): polyglutamine-binding protein 1 [K12865]
  WBP11 (119948123): WW domain-binding protein 11 [K12866]
  XAB2 (119919770): pre-mRNA-splicing factor SYF1 [K12867]
  SYF2 (119938299): pre-mRNA-splicing factor SYF2 [K12868]
  CRNKL1 (119925863): crooked neck [K12869]
  119950449: pre-mRNA-splicing factor ISY1 [K12870]
  CCDC12 (119936300): coiled-coil domain-containing protein 12 [K12871]
  RBM22 (119919693): pre-mRNA-splicing factor RBM22/SLT11 [K12872]
  BUD31 (119941965): bud site selection protein 31 [K12873]
  AQR (119920969): intron-binding protein aquarius [K12874]
  ACIN1 (119921051): apoptotic chromatin condensation inducer in the nucleus [K12875]
  RBM8A (119946848): RNA-binding protein 8A [K12876]
  119942463: protein mago nashi [K12877]
  MAGOH (119945198): protein mago nashi [K12877]
  THOC1 (119928719): THO complex subunit 1 [K12878]
  THOC2 (119930042): THO complex subunit 2 [K12879]
  THOC3 (119949320): THO complex subunit 3 [K12880]
  ALYREF (119923549): THO complex subunit 4 [K12881]
  NCBP1 (119947845): nuclear cap-binding protein subunit 1 [K12882]
  NCBP2 (119930607): nuclear cap-binding protein subunit 2 [K12883]
  HNRNPC (119920766): heterogeneous nuclear ribonucleoprotein C1/C2 [K12884]
  RBMX (119929640): heterogeneous nuclear ribonucleoprotein G [K12885]
  119946733: heterogeneous nuclear ribonucleoprotein K [K12886]
  HNRNPK (119947961): heterogeneous nuclear ribonucleoprotein K [K12886]
  HNRNPM (119919689): heterogeneous nuclear ribonucleoprotein M [K12887]
  HNRNPU (119941004): heterogeneous nuclear ribonucleoprotein U [K12888]
  SRSF1 (119939676): serine/arginine-rich splicing factor 1 [K12890]
  SRSF2 (119922012): serine/arginine-rich splicing factor 2/8 [K12891]
  SRSF3 (119930515): serine/arginine-rich splicing factor 3 [K12892]
  SRSF6 (119931498): serine/arginine-rich splicing factor 4/5/6 [K12893]
  SRSF4 (119938316): serine/arginine-rich splicing factor 4/5/6 [K12893]
  SRSF5 (119944675): serine/arginine-rich splicing factor 4/5/6 [K12893]
  SRSF7 (119945993): serine/arginine-rich splicing factor 7 [K12896]
  TRA2B (119925082): transformer-2 protein [K12897]
  TRA2A (119940300): transformer-2 protein [K12897]
  EIF4A3 (119921102): ATP-dependent RNA helicase [K13025; EC 5.6.2.7]
  SF1 (119943604): splicing factor 1 [K13095]
  FUS (119942554): RNA-binding protein FUS [K13098]
  GPKOW (119929952): G patch domain and KOW motifs-containing protein [K13101]
  BUD13 (119935151): pre-mRNA-splicing factor CWC26 [K13106]
  RBMX2 (119929869): RNA-binding motif protein, X-linked 2 [K13107]
  SNIP1 (119938729): smad nuclear-interacting protein 1 [K13108]
  THOC5 (119942737): THO complex subunit 5 [K13174]
  THOC6 (119935079): THO complex subunit 6 [K13175]
  THOC7 (119919758): THO complex subunit 7 [K13176]
  119927683: U2 spliceosomal RNA [K14277]
  119936846: U2 spliceosomal RNA [K14277]
  119944230: U2 spliceosomal RNA [K14277]
  119944277: U2 spliceosomal RNA [K14277]
  119946251: U2 spliceosomal RNA [K14277]
  119946264: U2 spliceosomal RNA [K14277]
  119929110: U5 spliceosomal RNA [K14279]
  119933822: U5 spliceosomal RNA [K14279]
  119937761: U5 spliceosomal RNA [K14279]
  119941152: U5 spliceosomal RNA [K14279]
  119941156: U5 spliceosomal RNA [K14279]
  CASC3 (119934948): protein CASC3 [K14323]
  CWC25 (119934383): pre-mRNA-splicing factor CWC25 [K28450]
  YJU2 (119949359): splicing factor YJU2 [K28527]
